Organism: Leeia aquatica. Proteins placed by automatic annotation (unreviewed entries).

Member: chorismate lyase (EC 4.1.3.40). Genes: ubiC (HF682_13975, A0A847SGC5)
  chorismate = 4-hydroxybenzoate + pyruvate [RHEA:16505]
Member: 4-hydroxybenzoate polyprenyltransferase (EC 2.5.1.39). Genes: ubiA (HF682_13970, A0A847SG96)
  all-trans-octaprenyl diphosphate + 4-hydroxybenzoate = 4-hydroxy-3-(all-trans-octaprenyl)benzoate + diphosphate [RHEA:27782]
Member: 2-methoxy-6-polyprenyl-1,4-benzoquinol methylase (EC 2.1.1.201); demethylmenaquinone methyltransferase (EC 2.1.1.163). Genes: ubiE (HF682_16375, A0A847SCU7)
  a 2-methoxy-6-(all-trans-polyprenyl)benzene-1,4-diol + S-adenosyl-L-methionine = a 5-methoxy-2-methyl-3-(all-trans-polyprenyl)benzene-1,4-diol + S-adenosyl-L-homocysteine + H(+) [RHEA:28286]
  a 2-demethylmenaquinol + S-adenosyl-L-methionine = a menaquinol + S-adenosyl-L-homocysteine + H(+) [RHEA:42640]
Member: 4-hydroxy-3-polyprenylbenzoate decarboxylase (EC 4.1.1.98). Genes: ubiD (HF682_12495, A0A847SFD6)
  a 4-hydroxy-3-(all-trans-polyprenyl)benzoate + H(+) = a 2-(all-trans-polyprenyl)phenol + CO2 [RHEA:41680]
Member: 3-demethylubiquinol 3-O-methyltransferase (EC 2.1.1.64); 2-polyprenyl-6-hydroxyphenol methylase (EC 2.1.1.222). Genes: ubiG (HF682_12595, A0A847SFF6)
  a 3-demethylubiquinol + S-adenosyl-L-methionine = a ubiquinol + S-adenosyl-L-homocysteine + H(+) [RHEA:44380]
  a 3-(all-trans-polyprenyl)benzene-1,2-diol + S-adenosyl-L-methionine = a 2-methoxy-6-(all-trans-polyprenyl)phenol + S-adenosyl-L-homocysteine + H(+) [RHEA:31411]
Member: 3-demethoxyubiquinol 3-hydroxylase (EC 1.14.99.60). Genes: coq7 (HF682_12080, A0A847SEN6)
  a 5-methoxy-2-methyl-3-(all-trans-polyprenyl)benzene-1,4-diol + AH2 + O2 = a 3-demethylubiquinol + A + H2O [RHEA:50908]
Other members. Genes: ubiV (HF682_00625, A0A847S4H7), ubiU (HF682_00630, A0A847S7Q5), HF682_12850 (A0A847SAV3), ubiJ (HF682_16385, A0A847SD29), HF682_12845 (A0A847SF38), ubiB (HF682_16390, A0A847SHG9), ubiK (HF682_14590, A0A847SKD7)

Pathway: ubiquinone biosynthesis (cofactor biosynthesis) in Leeia aquatica.
